Polypeptide chain elongation in Allomeiothermus silvanus DSM 9946

Class: Protein biosynthesis. Proteins placed by automatic annotation (unreviewed entries).

Other members. Genes: efp (Mesil_2026, D7BH45)
